Selenocysteinyl-tRNA(Sec) biosynthesis in Bifidobacterium platyrrhinorum

Class: Aminoacyl-tRNA biosynthesis. Proteins placed by automatic annotation (unreviewed entries).

Sub-pathway: L-seryl-tRNA(Sec) from L-serine and tRNA(Sec)
Step 1 of 1: serine--tRNA ligase (EC 6.1.1.11). Genes: serS (GFD21_09450, A0A6L9SWX5)
  tRNA(Ser) + L-serine + ATP = L-seryl-tRNA(Ser) + AMP + diphosphate + H(+) [RHEA:12292]
  tRNA(Sec) + L-serine + ATP = L-seryl-tRNA(Sec) + AMP + diphosphate + H(+) [RHEA:42580]
